A KEGG organism pathway
Organism: Polaribacter pectinis (Prokaryotes > Bacteria > Bacteroidota > Polaribacter)
Derived from the reference map by orthology, which does not show that the pathway is active here.
Only part of this genome's gene assignments is listed here.

[Reactions]
  Delta7-Avenasterol => 5-Dehydroavenasterol. Delta7-Avenasterol + 2 Ferrocytochrome b5 + Oxygen + 2 H+ <=> 5-Dehydroavenasterol + 2 Ferricytochrome b5 + 2 H2O (R07486, EC 1.14.19.20). Catalysed by Delta7-sterol 5-desaturase: H9W90_11450.
  Episterol => 5-Dehydroepisterol. Episterol + 2 Ferrocytochrome b5 + Oxygen + 2 H+ <=> 5-Dehydroepisterol + 2 Ferricytochrome b5 + 2 H2O (R07491, EC 1.14.19.20). Catalysed by Delta7-sterol 5-desaturase: H9W90_11450.
  Lathosterol => 7-Dehydrocholesterol. Lathosterol + 2 Ferrocytochrome b5 + Oxygen + 2 H+ <=> 7-Dehydrocholesterol + 2 Ferricytochrome b5 + 2 H2O (R07215, EC 1.14.19.20). Catalysed by Delta7-sterol 5-desaturase: H9W90_11450.
  Episterol => 5,7,24(28)-Ergostatrienol. Episterol + 2 Ferrocytochrome b5 + Oxygen + 2 H+ <=> 5,7,24(28)-Ergostatrienol + 2 Ferricytochrome b5 + 2 H2O (R07505). Catalysed by Delta7-sterol 5-desaturase: H9W90_11450.

This pathway is Steroid biosynthesis - Polaribacter pectinis.
KEGG pathway ppec00100
Class: Metabolism > Lipid metabolism
